DNA replication in Catellatospora citrea

Class: Genetic information processing. Proteins placed by automatic annotation (unreviewed entries).

Member: ribonucleoside-diphosphate reductase (EC 1.17.4.1). Genes: Cci01nite_43630 (A0A8J3KEV0), nrdB (Cci01nite_43620, A0A8J3P0C4)
  a 2'-deoxyribonucleoside 5'-diphosphate + [thioredoxin]-disulfide + H2O = a ribonucleoside 5'-diphosphate + [thioredoxin]-dithiol [RHEA:23252]
